A KEGG organism pathway
Organism: Neokomagataea tanensis (Prokaryotes > Bacteria > Alphaproteobacteria > Neokomagataea)
Projected from a reference pathway through KEGG orthologs, so not all of it need apply to this organism.

Reaction sequence 1
1) 5-Phospho-alpha-D-ribose 1-diphosphate <=> 1-(5-Phospho-D-ribosyl)-ATP. 1-(5-Phospho-D-ribosyl)-ATP + Diphosphate <=> ATP + 5-Phospho-alpha-D-ribose 1-diphosphate (R01071, EC 2.4.2.17). Catalysed by ATP phosphoribosyltransferase: D5366_04360; ATP phosphoribosyltransferase regulatory subunit: D5366_05265.
2) 1-(5-Phospho-D-ribosyl)-ATP => Phosphoribosyl-AMP. 1-(5-Phospho-D-ribosyl)-ATP + H2O <=> Phosphoribosyl-AMP + Diphosphate (R04035, EC 3.6.1.31). Catalysed by phosphoribosyl-ATP pyrophosphohydrolase: D5366_02725, D5366_10305.
3) Phosphoribosyl-AMP => 5-(5-Phospho-D-ribosylaminoformimino)-1-(5-phosphoribosyl)-imidazole-4-carboxamide. Phosphoribosyl-AMP + H2O <=> 5-(5-Phospho-D-ribosylaminoformimino)-1-(5-phosphoribosyl)-imidazole-4-carboxamide (R04037, EC 3.5.4.19). Catalysed by phosphoribosyl-AMP cyclohydrolase: hisI (D5366_02285).
4) 5-(5-Phospho-D-ribosylaminoformimino)-1-(5-phosphoribosyl)-imidazole-4-carboxamide <=> N-(5'-Phospho-D-1'-ribulosylformimino)-5-amino-1-(5''-phospho-D-ribosyl)-4-imidazolecarboxamide (R04640, EC 5.3.1.16). Catalysed by phosphoribosylformimino-5-aminoimidazole carboxamide ribotide isomerase: hisA (D5366_10295).
5) N-(5'-Phospho-D-1'-ribulosylformimino)-5-amino-1-(5''-phospho-D-ribosyl)-4-imidazolecarboxamide => D-erythro-1-(Imidazol-4-yl)glycerol 3-phosphate. N-(5'-Phospho-D-1'-ribulosylformimino)-5-amino-1-(5''-phospho-D-ribosyl)-4-imidazolecarboxamide + L-Glutamine <=> D-erythro-1-(Imidazol-4-yl)glycerol 3-phosphate + 1-(5'-Phosphoribosyl)-5-amino-4-imidazolecarboxamide + L-Glutamate (R04558, EC 4.3.2.10). Catalysed by imidazole glycerol-phosphate synthase subunit HisF: hisF (D5366_10300); imidazole glycerol-phosphate synthase subunit HisH: hisH (D5366_10290).
6) D-erythro-1-(Imidazol-4-yl)glycerol 3-phosphate => 3-(Imidazol-4-yl)-2-oxopropyl phosphate. D-erythro-1-(Imidazol-4-yl)glycerol 3-phosphate <=> 3-(Imidazol-4-yl)-2-oxopropyl phosphate + H2O (R03457, EC 4.2.1.19). Catalysed by imidazoleglycerol-phosphate dehydratase: hisB (D5366_10280).
7) 3-(Imidazol-4-yl)-2-oxopropyl phosphate <=> L-Histidinol phosphate. L-Histidinol phosphate + 2-Oxoglutarate <=> 3-(Imidazol-4-yl)-2-oxopropyl phosphate + L-Glutamate (R03243, EC 2.6.1.9). Catalysed by histidinol-phosphate aminotransferase: D5366_10585, D5366_09025.
8) L-Histidinol phosphate => L-Histidinol. L-Histidinol phosphate + H2O <=> L-Histidinol + Orthophosphate (R03013, EC 3.1.3.15). Catalysed by histidinol-phosphatase: D5366_00335.
9) L-Histidinol => L-Histidinal. L-Histidinol + NAD+ <=> L-Histidinal + NADH + H+ (R03012, EC 1.1.1.23). Catalysed by histidinol dehydrogenase: hisD (D5366_04355).
10) L-Histidinal => L-Histidine. L-Histidinal + H2O + NAD+ <=> L-Histidine + NADH + H+ (R01163, EC 1.1.1.23). Catalysed by histidinol dehydrogenase: hisD.

Further reactions
* Imidazole-4-acetaldehyde => Imidazole-4-acetate. Imidazole-4-acetaldehyde + NAD+ + H2O <=> Imidazole-4-acetate + NADH + H+ (R04065, EC 1.2.1.3). Catalysed by aldehyde dehydrogenase (NAD+): D5366_10180.

Name of this pathway: Histidine metabolism - Neokomagataea tanensis
KEGG pathway ntn00340
Class: Metabolism > Amino acid metabolism

Modules complete in this genome
* Histidine biosynthesis, PRPP => histidine (M00026)
